IMP biosynthesis via salvage pathway in Bifidobacterium boum

Class: Purine metabolism. Proteins placed by automatic annotation (unreviewed entries).

Sub-pathway: IMP from hypoxanthine
Step 1 of 1: hypoxanthine phosphoribosyltransferase (EC 2.4.2.8). Genes: BBOU_1419 (A0A086ZIH8)
  IMP + diphosphate = hypoxanthine + 5-phospho-alpha-D-ribose 1-diphosphate [RHEA:17973]
  GMP + diphosphate = guanine + 5-phospho-alpha-D-ribose 1-diphosphate [RHEA:25424]
